DTTP biosynthesis in Abyssibacter profundi

Class: Pyrimidine metabolism. Proteins placed by automatic annotation (unreviewed entries).

Member: thymidylate synthase (EC 2.1.1.45). Genes: thyA (DEH80_13085, A0A363UJ72)
  dUMP + (6R)-5,10-methylene-5,6,7,8-tetrahydrofolate = 7,8-dihydrofolate + dTMP [RHEA:12104]
